Organism: Actinomadura spongiicola. Proteins placed by automatic annotation (unreviewed entries).

Sub-pathway: iminoaspartate from L-aspartate (oxidase route)
Step 1 of 1: L-aspartate oxidase (EC 1.4.3.16). Genes: D0T12_32005 (A0A372G8V6)
  L-aspartate + O2 = iminosuccinate + H2O2 [RHEA:25876]

Sub-pathway: nicotinate D-ribonucleotide from nicotinate
Step 1 of 1: nicotinate phosphoribosyltransferase (EC 6.3.4.21). Genes: D0T12_29645 (A0A372G9Q6)
  5-phospho-alpha-D-ribose 1-diphosphate + nicotinate + ATP + H2O = nicotinate beta-D-ribonucleotide + ADP + phosphate + diphosphate [RHEA:36163]

Sub-pathway: quinolinate from L-kynurenine
Step 1 of 3: kynurenine 3-monooxygenase (EC 1.14.13.9). Genes: kmo (D0T12_17515, A0A372GFY3)
  L-kynurenine + NADPH + O2 + H(+) = 3-hydroxy-L-kynurenine + NADP(+) + H2O [RHEA:20545]
Step 2 of 3: kynureninase (EC 3.7.1.3). Genes: kynU (D0T12_33785, A0A372G6W8)
  3-hydroxy-L-kynurenine + H2O = 3-hydroxyanthranilate + L-alanine + H(+) [RHEA:25143]
  L-kynurenine + H2O = anthranilate + L-alanine + H(+) [RHEA:16813]
Step 3 of 3: 3-hydroxyanthranilate 3,4-dioxygenase (EC 1.13.11.6). Genes: nbaC (D0T12_33795, A0A372G7M0)
  3-hydroxyanthranilate + O2 = (2Z,4Z)-2-amino-3-carboxymuconate 6-semialdehyde [RHEA:17953]

Sub-pathway: quinolinate from iminoaspartate
Step 1 of 1: quinolinate synthase (EC 2.5.1.72). Genes: nadA (D0T12_10445, A0A372GJB3)
  iminosuccinate + dihydroxyacetone phosphate = quinolinate + phosphate + 2 H2O + H(+) [RHEA:25888]

Sub-pathway: nicotinate D-ribonucleotide from quinolinate
Step 1 of 1: nicotinate-nucleotide diphosphorylase (carboxylating) (EC 2.4.2.19). Genes: D0T12_32010 (A0A372G914)
  nicotinate beta-D-ribonucleotide + CO2 + diphosphate = quinolinate + 5-phospho-alpha-D-ribose 1-diphosphate + 2 H(+) [RHEA:12733]

Sub-pathway: deamido-NAD(+) from nicotinate D-ribonucleotide
Step 1 of 1: nicotinate-nucleotide adenylyltransferase (EC 2.7.7.18). Genes: nadD (D0T12_24185, A0A372GCY8)
  nicotinate beta-D-ribonucleotide + ATP + H(+) = deamido-NAD(+) + diphosphate [RHEA:22860]

Sub-pathway: NAD(+) from deamido-NAD(+) (L-Gln route)
Step 1 of 1: NAD(+) synthase (glutamine-hydrolyzing) (EC 6.3.5.1). Genes: nadE (D0T12_10675, A0A372GJE4)
  deamido-NAD(+) + L-glutamine + ATP + H2O = L-glutamate + AMP + diphosphate + NAD(+) + H(+) [RHEA:24384]

Pathway: NAD(+) biosynthesis (cofactor biosynthesis) in Actinomadura spongiicola.
